Glycolysis in Catonella morbi ATCC 51271

Class: Carbohydrate degradation. Proteins placed by automatic annotation (unreviewed entries).

Sub-pathway: D-glyceraldehyde 3-phosphate and glycerone phosphate from D-glucose
Step 2 of 4: glucose-6-phosphate isomerase (EC 5.3.1.9). Genes: pgi (GCWU0000282_000770, V2ZAT7)
  alpha-D-glucose 6-phosphate = beta-D-fructose 6-phosphate [RHEA:11816]
Step 3 of 4: diphosphate--fructose-6-phosphate 1-phosphotransferase (EC 2.7.1.90). Genes: pfp (GCWU0000282_003121, V2Y0H5), pfp (GCWU0000282_002379, V2Z5Q3)
  beta-D-fructose 6-phosphate + diphosphate = beta-D-fructose 1,6-bisphosphate + phosphate + H(+) [RHEA:13613]
Step 3 of 4: 6-phosphofructokinase (EC 2.7.1.11). Genes: pfkA (GCWU0000282_001421, V2Y6V4)
  beta-D-fructose 6-phosphate + ATP = beta-D-fructose 1,6-bisphosphate + ADP + H(+) [RHEA:16109]

Sub-pathway: D-glyceraldehyde 3-phosphate from glycerone phosphate
Step 1 of 1: triose-phosphate isomerase (EC 5.3.1.1). Genes: GCWU0000282_003123 (V2XHB7), tpiA (GCWU0000282_001875, V2Y4H8)
  D-glyceraldehyde 3-phosphate = dihydroxyacetone phosphate [RHEA:18585]

Sub-pathway: pyruvate from D-glyceraldehyde 3-phosphate
Step 2 of 5: phosphoglycerate kinase (EC 2.7.2.3). Genes: pgk (GCWU0000282_001010, V2Y4G7), pgk (GCWU0000282_001874, V2Y5N4)
  (2R)-3-phosphoglycerate + ATP = (2R)-3-phospho-glyceroyl phosphate + ADP [RHEA:14801]
Step 3 of 5: phosphoglycerate mutase (2,3-diphosphoglycerate-dependent) (EC 5.4.2.11); phosphoglycerate mutase (2,3-diphosphoglycerate-independent) (EC 5.4.2.12). Genes: gpmI (GCWU0000282_001929, V2Y5U3), gpmA (GCWU0000282_000621, V2Y840)
  (2R)-2-phosphoglycerate = (2R)-3-phosphoglycerate [RHEA:15901]
Step 4 of 5: phosphopyruvate hydratase (EC 4.2.1.11). Genes: eno (GCWU0000282_002788, V2Z4X0)
  (2R)-2-phosphoglycerate = phosphoenolpyruvate + H2O [RHEA:10164]
Step 5 of 5: pyruvate kinase (EC 2.7.1.40). Genes: GCWU0000282_001999 (V2Z871)
  pyruvate + ATP = phosphoenolpyruvate + ADP + H(+) [RHEA:18157]
